Glycolysis / Gluconeogenesis in Pseudomonas formosensis JCM 18415
Subsystem of EMBL GEMs Pseudomonas formosensis JCM 18415, a genome-scale metabolic model of Pseudomonas formosensis JCM 18415. It holds 19 reactions and 21 genes.
The model file names no subsystems; reactions are grouped by the subsystem or pathway that their identifiers have in BiGG, VMH, KEGG or MetaCyc, so a group may be only a fragment of its pathway.

reaction | equation | compartment | EC | gene rule | PMID
ALCD2y: Alcohol dehydrogenase (ethanol, NADP) | Ethanol + NADP+ ⇌ Acetaldehyde + H+ + NADPH | cytosol | 1.1.1.1, 1.1.1.184, 1.1.1.2 | WP_090538030.1 or WP_090538188.1 or WP_090539370.1 | -
ENO: Enolase | D-Glycerate 2-phosphate ⇌ H2O + Phosphoenolpyruvate | cytosol | 4.2.1.11 | WP_090536308.1 | -
PYK: Pyruvate kinase | ADP + H+ + Phosphoenolpyruvate → ATP + Pyruvate | cytosol | 2.7.1.40 | WP_090537652.1 | -
PDH: Pyruvate dehydrogenase | CoA + NAD+ + Pyruvate → Acetyl-CoA + CO2 + NADH | cytosol | 2.3.1.12 | WP_090538378.1 and WP_090538380.1 and WP_090538476.1 | -
PPS: Phosphoenolpyruvate synthase | ATP + H2O + Pyruvate → AMP + 2 H+ + Phosphoenolpyruvate + Phosphate | cytosol | 2.7.9.2 | WP_090540030.1 | -
HEX1: Hexokinase (D-glucose:ATP) | ATP + D-Glucose → ADP + D-Glucose 6-phosphate + H+ | cytosol | 2.7.1.2 | - | -
PGI: Glucose-6-phosphate isomerase | D-Glucose 6-phosphate ⇌ D-Fructose 6-phosphate | cytosol | 5.3.1.9 | WP_090537153.1 | -
PFK: Phosphofructokinase | ATP + D-Fructose 6-phosphate → ADP + D-Fructose 1,6-bisphosphate + H+ | cytosol | 2.7.1.11 | WP_090536585.1 | -
FBA: Fructose-bisphosphate aldolase | D-Fructose 1,6-bisphosphate ⇌ Dihydroxyacetone phosphate + Glyceraldehyde 3-phosphate | cytosol | 4.1.2.13 | WP_090539192.1 | -
TPI: Triose-phosphate isomerase | Dihydroxyacetone phosphate ⇌ Glyceraldehyde 3-phosphate | cytosol | 5.3.1.1 | WP_090539737.1 | -
GAPD: Glyceraldehyde-3-phosphate dehydrogenase | Glyceraldehyde 3-phosphate + NAD+ + Phosphate ⇌ 3-Phospho-D-glyceroyl phosphate + H+ + NADH | cytosol | 1.2.1.59 | WP_090538572.1 | -
PGK: Phosphoglycerate kinase | 3-Phospho-D-glycerate + ATP ⇌ 3-Phospho-D-glyceroyl phosphate + ADP | cytosol | 2.7.2.3 | WP_090539194.1 | -
PFK_ppi: Phosphofructokinase (ppi-dependent | D-Fructose 6-phosphate + Diphosphate → D-Fructose 1,6-bisphosphate + H+ + Phosphate | cytosol | 2.7.1.90 | WP_090536585.1 | -
PGM: Phosphoglycerate mutase | D-Glycerate 2-phosphate ⇌ 3-Phospho-D-glycerate | cytosol | 5.4.2.12 | WP_090538527.1 or WP_090538816.1 | -
GLBRAN2: 1,4-alpha-glucan branching enzyme (glycogen -> bglycogen) | Glycogen → Branching glycogen | cytosol | 2.4.1.18 | WP_090538420.1 | -
GLDBRAN2: Glycogen debranching enzyme (bglycogen -> glycogen) | Branching glycogen → Glycogen | cytosol | 2.4.1.18 | WP_090538012.1 | -
GLCP: Glycogen phosphorylase | Glycogen + Phosphate → D-Glucose 1-phosphate | cytosol | - | WP_090539163.1 | -
GLGC: Glucose-1-phosphate adenylyltransferase | ATP + D-Glucose 1-phosphate + H+ → ADPglucose + Diphosphate | cytosol | 2.7.7.27 | - | -
GLCS1: Glycogen synthase (ADPGlc) | ADPglucose → ADP + Glycogen + H+ | cytosol | 2.4.1.21 | WP_090538001.1 | -

Genes: WP_090538030.1, WP_090538188.1, WP_090539370.1, WP_090536308.1, WP_090539192.1, WP_090538572.1, WP_090538420.1, WP_090539163.1, WP_090538001.1, WP_090538012.1, WP_090538378.1, WP_090538380.1, WP_090538476.1, WP_090536585.1, WP_090537153.1, WP_090539194.1, WP_090538527.1, WP_090538816.1, WP_090540030.1, WP_090537652.1, WP_090539737.1